L-arabinose degradation via L-ribulose in Rhabdobacter roseus

Class: Carbohydrate degradation. Proteins placed by automatic annotation (unreviewed entries).

Sub-pathway: D-xylulose 5-phosphate from L-arabinose (bacterial route)
Step 1 of 3: L-arabinose isomerase (EC 5.3.1.4). Genes: araA (HNQ92_000993, A0A840TMV6)
  beta-L-arabinopyranose = L-ribulose [RHEA:14821]
Step 2 of 3: ribulokinase (EC 2.7.1.16). Genes: HNQ92_000992 (A0A840THW3)
  L-ribulose + ATP = L-ribulose 5-phosphate + ADP + H(+) [RHEA:22072]
